# Carbohydrate metabolism > nucleotide sugar biosynthesis > UDP-D-galacturonic acid biosynthesis

Organism: Carica papaya
Source: MapMan bin assignment (PLAZA 5.0)

Carbohydrate metabolism > nucleotide sugar biosynthesis > UDP-D-galacturonic acid biosynthesis > UDP-D-glucuronic acid 4-epimerase (4):
- Cpa.g.sc127.53
- Cpa.g.sc157.50
- Cpa.g.sc18.107
- Cpa.g.sc29.97

Carbohydrate metabolism > nucleotide sugar biosynthesis > UDP-D-galacturonic acid biosynthesis > salvage biosynthesis (1):
Cpa.g.sc115.46

Identifier: 3.13.4
Parent bin: Carbohydrate metabolism > nucleotide sugar biosynthesis
Child terms with annotated genes: Carbohydrate metabolism > nucleotide sugar biosynthesis > UDP-D-galacturonic acid biosynthesis > UDP-D-glucuronic acid 4-epimerase (4); Carbohydrate metabolism > nucleotide sugar biosynthesis > UDP-D-galacturonic acid biosynthesis > salvage biosynthesis (1)
